Fluorobenzoate degradation in Enterobacter quasihormaechei
Subsystem of 2529382.3 (emmamglass/ProbioticsAndWomensHealth), a genome-scale metabolic model of Enterobacter quasihormaechei. It holds 7 reactions and 3 genes.
The model file names no subsystems; reactions are grouped by the subsystem or pathway that their identifiers have in BiGG, VMH, KEGG or MetaCyc, so a group may be only a fragment of its pathway.
Identifiers like eclx:LI66_01025 are KEGG genes, often of other species, which seem to stand in for this genome's matching genes.

reaction | equation | compartment | EC | gene rule | PMID
5-fluoromuconolactone lactonohydrolase | 5-Fluoromuconolactone + H2O ⇌ F- + 2 H+ + Maleylacetate | cytosol | 3.1.1.45 | eclx:LI66_01025 or lgl:AO203_08880 | -
4-fluoromuconolactone lactonohydrolase | 4-Fluoromuconolactone + H2O ⇌ 2 H+ + F- + Maleylacetate | cytosol | 3.1.1.45 | eclx:LI66_01025 or lgl:AO203_08880 | -
4-fluorobenzoate,NADH:oxygen oxidoreductase (1,2-hydroxylating) | 4-Fluorobenzoate + NADH + O2 + H+ ⇌ 4-Fluorocyclohexadiene-cis,cis-1,2-diol-1-carboxylate + NAD | cytosol | 1.14.12.10 | esj:SJ05684_b58670 | -
2-fluorobenzoate,NADH:oxygen oxidoreductase (1,2-hydroxylating) | 2-Fluorobenzoate + NADH + O2 + H+ ⇌ 2-Fluorocyclohexadiene-cis,cis-1,2-diol-1-carboxylate + NAD | cytosol | 1.14.12.10 | esj:SJ05684_b58670 | -
3-fluorobenzoate,NADH:oxygen oxidoreductase (1,2-hydroxylating) | 3-Fluorobenzoate + NADH + O2 + H+ ⇌ 3-Fluorocyclohexadiene-cis,cis-1,2-diol-1-carboxylate + NAD | cytosol | 1.14.12.10 | esj:SJ05684_b58670 | -
2-fluorobenzoate,NADH:oxygen oxidoreductase (1,2-hydroxylating) | NADH + O2 + H+ + 2-Fluorobenzoate ⇌ 6-Fluorocyclohexadiene-cis,cis-1,2-diol-1-carboxylate + NAD | cytosol | 1.14.12.10 | esj:SJ05684_b58670 | -
3-fluorobenzoate,NADH:oxygen oxidoreductase (1,2-hydroxylating) | NADH + O2 + H+ + 3-Fluorobenzoate ⇌ 5-Fluorocyclohexadiene-cis,cis-1,2-diol-1-carboxylate + NAD | cytosol | 1.14.12.10 | esj:SJ05684_b58670 | -

Genes: eclx:LI66_01025, lgl:AO203_08880, esj:SJ05684_b58670